Pyruvate metabolism - Blastomonas sp. RAC04
KEGG pathway blas00620
Organism: Blastomonas sp. RAC04 (Prokaryotes > Bacteria > Alphaproteobacteria > Blastomonas)
Derived from the reference map by orthology, which does not show that the pathway is active here.
Class: Metabolism > Carbohydrate metabolism

Pyruvate oxidation, pyruvate => acetyl-CoA (module M00307, complete in this genome):
(1) Pyruvate + Thiamin diphosphate => 2-(alpha-Hydroxyethyl)thiamine diphosphate. Pyruvate + Thiamin diphosphate <=> 2-(alpha-Hydroxyethyl)thiamine diphosphate + CO2 (R00014, EC 1.2.4.1). Catalysed by pyruvate dehydrogenase E1 component subunit alpha: pdhA (BSY18_578); pyruvate dehydrogenase E1 component subunit beta: BSY18_579; pyruvate dehydrogenase E1 component: BSY18_1469.
(2) 2-(alpha-Hydroxyethyl)thiamine diphosphate + Enzyme N6-(lipoyl)lysine <=> [Dihydrolipoyllysine-residue acetyltransferase] S-acetyldihydrolipoyllysine + Thiamin diphosphate (R03270, EC 1.2.4.1). Catalysed by pyruvate dehydrogenase E1 component subunit alpha: pdhA; pyruvate dehydrogenase E1 component subunit beta: BSY18_579; pyruvate dehydrogenase E1 component: BSY18_1469.
(3) [Dihydrolipoyllysine-residue acetyltransferase] S-acetyldihydrolipoyllysine <=> Acetyl-CoA + Enzyme N6-(dihydrolipoyl)lysine. Acetyl-CoA + Enzyme N6-(dihydrolipoyl)lysine <=> CoA + [Dihydrolipoyllysine-residue acetyltransferase] S-acetyldihydrolipoyllysine (R02569, EC 2.3.1.12). Catalysed by pyruvate dehydrogenase E2 component (dihydrolipoyllysine-residue acetyltransferase): BSY18_1020, BSY18_3657.
* Alternative to steps 1-3: Pyruvate => Acetyl-CoA. Pyruvate + CoA + NAD+ <=> Acetyl-CoA + CO2 + NADH + H+ (R00209, EC 1.2.1.104). Catalysed by pyruvate dehydrogenase E1 component subunit alpha: pdhA; pyruvate dehydrogenase E1 component subunit beta: BSY18_579; pyruvate dehydrogenase E1 component: BSY18_1469; dihydrolipoyl dehydrogenase: lpdA (BSY18_1023), BSY18_148, lpdA (BSY18_1632); pyruvate dehydrogenase E2 component (dihydrolipoyllysine-residue acetyltransferase): BSY18_1020, BSY18_3657. Alternatively: 2 Reduced ferredoxin + Acetyl-CoA + CO2 + 2 H+ <=> 2 Oxidized ferredoxin + Pyruvate + CoA (R01196, EC 1.2.7.11). Catalysed by 2-oxoglutarate/2-oxoacid ferredoxin oxidoreductase subunit alpha: BSY18_467; 2-oxoglutarate/2-oxoacid ferredoxin oxidoreductase subunit beta: BSY18_468.
(4) Enzyme N6-(dihydrolipoyl)lysine <=> Enzyme N6-(lipoyl)lysine. Enzyme N6-(dihydrolipoyl)lysine + NAD+ <=> Enzyme N6-(lipoyl)lysine + NADH + H+ (R07618, EC 1.8.1.4). Catalysed by dihydrolipoyl dehydrogenase: lpdA, BSY18_148.

CAM (Crassulacean acid metabolism), dark (module M00168, complete in this genome):
(1) Phosphoenolpyruvate + CO2 => Oxaloacetate. Orthophosphate + Oxaloacetate <=> H2O + Phosphoenolpyruvate + CO2 (R00345, EC 4.1.1.31). Catalysed by phosphoenolpyruvate carboxylase: BSY18_1811.
(2) Oxaloacetate <=> (S)-Malate. (S)-Malate + NAD+ <=> Oxaloacetate + NADH + H+ (R00342, EC 1.1.1.37). Catalysed by malate dehydrogenase: mdh (BSY18_1626).

CAM (Crassulacean acid metabolism), light (module M00169, complete in this genome):
(1) (S)-Malate <=> Pyruvate + CO2. (S)-Malate + NADP+ <=> Pyruvate + CO2 + NADPH + H+ (R00216, EC 1.1.1.40). Catalysed by malate dehydrogenase (oxaloacetate-decarboxylating)(NADP+): BSY18_2860.
(2) Pyruvate <=> Phosphoenolpyruvate. ATP + Pyruvate + Orthophosphate <=> AMP + Phosphoenolpyruvate + Diphosphate (R00206, EC 2.7.9.1). Catalysed by pyruvate, orthophosphate dikinase: ppdK (BSY18_1769).

Further reactions:
* Phosphoenolpyruvate => Pyruvate. ATP + Pyruvate <=> ADP + Phosphoenolpyruvate (R00200, EC 2.7.1.40). Catalysed by pyruvate kinase: pyk (BSY18_359).
* Acetate <=> Acetyl-CoA. ATP + Acetate + CoA <=> ADP + Acetyl-CoA + Orthophosphate (R00229, EC 6.2.1.13). Catalysed by acetate---CoA ligase (ADP-forming): BSY18_3469.
* Acetate <=> Acetyl adenylate. ATP + Acetate <=> Diphosphate + Acetyl adenylate (R00316, EC 6.2.1.1). Catalysed by acetyl-CoA synthetase: acs (BSY18_1186), acs (BSY18_2066), BSY18_781.
* Acetyl adenylate <=> Acetyl-CoA. Acetyl adenylate + CoA <=> AMP + Acetyl-CoA (R00236, EC 6.2.1.1). Catalysed by acetyl-CoA synthetase: acs, BSY18_781.
* Acetyl-CoA => Acetoacetyl-CoA. 2 Acetyl-CoA <=> CoA + Acetoacetyl-CoA (R00238, EC 2.3.1.9). Catalysed by acetyl-CoA C-acetyltransferase: BSY18_1014, BSY18_1183, BSY18_1650, BSY18_2327, BSY18_2426, BSY18_3597, BSY18_820.
* Acetyl-CoA => (S)-Malate. (S)-Malate + CoA <=> Acetyl-CoA + H2O + Glyoxylate (R00472, EC 2.3.3.9). Catalysed by malate synthase: glcB (BSY18_1884).
* Acetyl-CoA => Malonyl-CoA. ATP + Acetyl-CoA + HCO3- <=> ADP + Orthophosphate + Malonyl-CoA (R00742, EC 6.4.1.2). Catalysed by acetyl-CoA carboxylase, biotin carboxylase subunit: accC (BSY18_2687); acetyl-CoA carboxylase carboxyl transferase subunit alpha: accA (BSY18_1039); acetyl-CoA carboxylase carboxyl transferase subunit beta: accD (BSY18_3314); acetyl-CoA carboxylase biotin carboxyl carrier protein: accB (BSY18_2686).
* Acetyl-CoA => alpha-Isopropylmalate. alpha-Isopropylmalate + CoA <=> Acetyl-CoA + 3-Methyl-2-oxobutanoic acid + H2O (R01213, EC 2.3.3.13). Catalysed by 2-isopropylmalate synthase: leuA (BSY18_34).
* Oxaloacetate <=> Phosphoenolpyruvate. ATP + Oxaloacetate <=> ADP + Phosphoenolpyruvate + CO2 (R00341, EC 4.1.1.49). Catalysed by phosphoenolpyruvate carboxykinase (ATP): pckA (BSY18_1599).
* Phosphoenolpyruvate => Pyruvate. Nucleoside triphosphate + Pyruvate <=> NDP + Phosphoenolpyruvate (R02320, EC 2.7.1.40). Catalysed by pyruvate kinase: pyk.
* (S)-Malate <=> Fumarate. (S)-Malate <=> Fumarate + H2O (R01082, EC 4.2.1.2). Catalysed by fumarate hydratase, class I: BSY18_2059; fumarate hydratase, class II: fumC (BSY18_1105).
* (S)-Lactate => Pyruvate. (S)-Lactate + 2 Ferricytochrome c <=> Pyruvate + 2 Ferrocytochrome c + 2 H+ (R00196, EC 1.1.2.3). Catalysed by L-lactate dehydrogenase (cytochrome): BSY18_1667, BSY18_1706.
* Acetaldehyde <=> Acetate. Acetaldehyde + NAD+ + H2O <=> Acetate + NADH + H+ (R00710, EC 1.2.1.3). Catalysed by aldehyde dehydrogenase (NAD+): BSY18_2500, BSY18_3661, BSY18_760, BSY18_798.
* Ethanol <=> Acetaldehyde. Ethanol + NAD+ <=> Acetaldehyde + NADH + H+ (R00754, EC 1.1.1.1). Catalysed by S-(hydroxymethyl)glutathione dehydrogenase / alcohol dehydrogenase: BSY18_1115, BSY18_2857, BSY18_3660.
* (R)-S-Lactoylglutathione => (R)-Lactate. (R)-S-Lactoylglutathione + H2O <=> Glutathione + (R)-Lactate (R01736, EC 3.1.2.6). Catalysed by hydroxyacylglutathione hydrolase: BSY18_544, gloB (BSY18_961).
* (R)-S-Lactoylglutathione <=> Methylglyoxal. (R)-S-Lactoylglutathione <=> Glutathione + Methylglyoxal (R02530, EC 4.4.1.5). Catalysed by lactoylglutathione lyase: BSY18_717.

Compounds on the reference map, across all species:
Pyruvate; Acetyl-CoA; Acetate; Oxaloacetate; Succinate; Formate; Thiamin diphosphate; Phosphoenolpyruvate; Malonyl-CoA; Acetaldehyde; Fumarate; (S)-Malate; (S)-Lactate; Acetyl phosphate; (R)-Lactate; Acetoacetyl-CoA; (S)-Lactaldehyde; Ethanol; Methylglyoxal; (R)-Lactaldehyde; (R)-2-Hydroxybutane-1,2,4-tricarboxylate; (R)-2-Ethylmalate; alpha-Isopropylmalate; Acetylenedicarboxylate; (R)-S-Lactoylglutathione; 2-Hydroxyethylenedicarboxylate; 2-(alpha-Hydroxyethyl)thiamine diphosphate; Acetyl adenylate; 2-Propylmalate; Enzyme N6-(lipoyl)lysine; Enzyme N6-(dihydrolipoyl)lysine; [Dihydrolipoyllysine-residue acetyltransferase] S-acetyldihydrolipoyllysine

Modules complete in this genome:
* CAM (Crassulacean acid metabolism), dark (M00168)
* Pyruvate oxidation, pyruvate => acetyl-CoA (M00307)
* CAM (Crassulacean acid metabolism), light (M00169)

Related pathways:
* Glycolysis / Gluconeogenesis; Citrate cycle (TCA cycle); Fatty acid biosynthesis; Alanine, aspartate and glutamate metabolism; Glycine, serine and threonine metabolism; Valine, leucine and isoleucine biosynthesis; Lysine biosynthesis; Glyoxylate and dicarboxylate metabolism; Propanoate metabolism; Butanoate metabolism; Nicotinate and nicotinamide metabolism; Biosynthesis of enediyne antibiotics
